Protein modification > methylation
Lactuca sativa, MapMan bin assignment (PLAZA 5.0)

Identifier: 18.10
Parent bin: Protein modification
Child terms with annotated genes: Protein modification > methylation > glutamate O-carboxy-methyltransferase (1); Protein modification > methylation > type-I arginine N-methyltransferase (PRMT10) (2); Protein modification > methylation > type-II arginine N-methyltransferase (PRMT7) (1); Protein modification > methylation > protein-S-isoprenylcysteine O-carboxy-methyltransferase (2)

Protein modification > methylation > glutamate O-carboxy-methyltransferase (1):
- Lsat_1_v5_gn_2_108380

Protein modification > methylation > type-I arginine N-methyltransferase (PRMT10) (2):
Lsat_1_v5_gn_5_97961, Lsat_1_v5_gn_8_57261

Protein modification > methylation > type-II arginine N-methyltransferase (PRMT7) (1):
Lsat_1_v5_gn_5_188000

Protein modification > methylation > protein-S-isoprenylcysteine O-carboxy-methyltransferase (2):
- Lsat_1_v5_gn_5_170960
- Lsat_1_v5_gn_9_25720
